Organism: Fusarium proliferatum ET1. Proteins placed by automatic annotation (unreviewed entries).

Member: tRNA 4-demethylwyosine synthase (AdoMet-dependent) (EC 4.1.3.44). Genes: FPRO_02827 (A0A1L7V7Y4)
  N(1)-methylguanosine(37) in tRNA(Phe) + pyruvate + S-adenosyl-L-methionine = 4-demethylwyosine(37) in tRNA(Phe) + 5'-deoxyadenosine + L-methionine + CO2 + H2O [RHEA:36347]
Member: tRNA(Phe) (4-demethylwyosine(37)-C(7)) aminocarboxypropyltransferase (EC 2.5.1.114). Genes: FPRO_00452 (A0A1L7V7W6)
  4-demethylwyosine(37) in tRNA(Phe) + S-adenosyl-L-methionine = 4-demethyl-7-[(3S)-3-amino-3-carboxypropyl]wyosine(37) in tRNA(Phe) + S-methyl-5'-thioadenosine + H(+) [RHEA:36355]
Member: tRNA(Phe) [7-(3-amino-3-carboxypropyl)wyosine(37)-O]-methyltransferase (EC 2.1.1.290); tRNA(Phe) {7-[3-amino-3-(methoxycarbonyl)propyl]wyosine(37)-N}-methoxycarbonyltransferase (EC 2.3.1.231). Genes: FPRO_13077 (A0A1L7W786)
  7-[(3S)-3-amino-3-carboxypropyl]wyosine(37) in tRNA(Phe) + S-adenosyl-L-methionine = 7-[(3S)-(3-amino-3-methoxycarbonyl)propyl]wyosine(37) in tRNA(Phe) + S-adenosyl-L-homocysteine [RHEA:36903]
  7-[(3S)-(3-amino-3-methoxycarbonyl)propyl]wyosine(37) in tRNA(Phe) + S-adenosyl-L-methionine + CO2 = wybutosine(37) in tRNA(Phe) + S-adenosyl-L-homocysteine + 2 H(+) [RHEA:37119]

Pathway: wybutosine-tRNA(Phe) biosynthesis (trna modification) in Fusarium proliferatum ET1.
